Pathway: RNA polymerase - Candidatus Phytoplasma asiaticum
KEGG pathway pphy03020
Organism: Candidatus Phytoplasma asiaticum (Prokaryotes > Bacteria > Mycoplasmatota > Phytoplasma)
Projected from a reference pathway through KEGG orthologs, so not all of it need apply to this organism.
Only part of this genome's gene assignments is listed here.
Class: Genetic Information Processing > Transcription

Genes:
  H7686_0000580: DNA-directed RNA polymerase subunit beta [K03043; EC 2.7.7.6]
  rpoC (H7686_0000585): DNA-directed RNA polymerase subunit beta' [K03046; EC 2.7.7.6]
  rpoZ (H7686_0000840): DNA-directed RNA polymerase subunit omega [K03060; EC 2.7.7.6]
